Starch and sucrose metabolism - Rhynchophorus ferrugineus (red palm weevil)
KEGG pathway rfg00500
Organism: Rhynchophorus ferrugineus (red palm weevil) (Eukaryotes > Animals > Insects > Coleoptera)
Genes are placed on KEGG's reference pathway by orthology. The organism may not use every step.
Class: Metabolism > Carbohydrate metabolism

Glycogen biosynthesis, glucose-1P => glycogen/starch (module M00854, complete in this genome):
Step 1: D-Glucose 1-phosphate => UDP-glucose. UTP + D-Glucose 1-phosphate <=> Diphosphate + UDP-glucose (R00289, EC 2.7.7.9). Catalysed by UTP--glucose-1-phosphate uridylyltransferase: UGP (143201337).
Step 2: UDP-glucose => Amylose. UDP-glucose + Amylose <=> UDP + Amylose (R00292, EC 2.4.1.11). Catalysed by glycogen synthase: Glys (143192494); glycogenin: Gyg (143197044).
Step 3: From the substrate of step 1: D-Glucose 1-phosphate => ADP-glucose. Reaction R00948. No gene is listed for this step.
Step 4: ADP-glucose => Amylose. Reaction R02421. No gene is listed for this step.
Step 5: Amylose <=> Starch (R02110, EC 2.4.1.18). Catalysed by 1,4-alpha-glucan branching enzyme: AGBE (143197660).

Glycogen degradation, glycogen => glucose-6P (module M00855, complete in this genome):
Step 1: Starch => D-Glucose 1-phosphate. Starch + Orthophosphate <=> Amylose + D-Glucose 1-phosphate (R02111, EC 2.4.1.1). Catalysed by glycogen phosphorylase: Glyp (143205147); glycogen debranching enzyme: 143200139.
Step 2: D-Glucose 1-phosphate <=> D-Glucose 6-phosphate (R08639, EC 5.4.2.2). Catalysed by phosphoglucomutase: Pgm1 (143192831).

Further reactions:
D-Glucose => D-Glucose 6-phosphate. ATP + D-Glucose <=> ADP + D-Glucose 6-phosphate (R00299, EC 2.7.1.1). Catalysed by hexokinase: 143194088, Hex-A (143194738).
D-Glucose 6-phosphate <=> D-Fructose 6-phosphate (R00771, EC 5.3.1.9). Catalysed by glucose-6-phosphate isomerase: Pgi (143200759).
UDP-glucose + D-Glucose 6-phosphate => alpha,alpha'-Trehalose 6-phosphate. UDP-glucose + alpha-D-Glucose 6-phosphate <=> UDP + alpha,alpha'-Trehalose 6-phosphate (R02737, EC 2.4.1.15). Catalysed by trehalose 6-phosphate synthase/phosphatase: Tps1 (143205052).
alpha,alpha'-Trehalose 6-phosphate => alpha,alpha-Trehalose. alpha,alpha'-Trehalose 6-phosphate + H2O <=> alpha,alpha-Trehalose + Orthophosphate (R02778, EC 3.1.3.12). Catalysed by trehalose 6-phosphate synthase/phosphatase: Tps1.
Cellulose => Cellodextrin. Cellulose + H2O <=> Cellulose + Cellodextrin (R11307, EC 3.2.1.4). Catalysed by endoglucanase: 143193877.
Cellodextrin <=> Cellobiose (R11308, EC 3.2.1.4). Catalysed by endoglucanase: 143193877.
Maltose => D-Glucose. Maltose + H2O <=> 2 D-Glucose (R00028, EC 3.2.1.20). Catalysed by alpha-glucosidase: 143201872.
Sucrose => D-Glucose + D-Fructose. Sucrose + H2O <=> D-Fructose + D-Glucose (R00801, EC 3.2.1.20, 3.2.1.26). Catalysed by alpha-glucosidase: 143201872; beta-fructofuranosidase: 143205292.
D-Fructose => D-Fructose 6-phosphate. ATP + D-Fructose <=> ADP + D-Fructose 6-phosphate (R00760, EC 2.7.1.1). Catalysed by hexokinase: 143194088, Hex-A.
Sucrose 6-phosphate => D-Fructose + D-Glucose 6-phosphate. Sucrose 6-phosphate + H2O <=> D-Fructose + D-Glucose 6-phosphate (R03921, EC 3.2.1.26). Catalysed by beta-fructofuranosidase: 143205292.

Other genes on the map:
Pgm2a (143199806): phosphoglucomutase / phosphopentomutase [K15779; EC 5.4.2.2, 5.4.2.7]

Modules complete in this genome:
Glycogen degradation, glycogen => glucose-6P (M00855)
Glycogen biosynthesis, glucose-1P => glycogen/starch (M00854)
